A KEGG organism pathway
Organism: Alterisphingorhabdus coralli (Prokaryotes > Bacteria > Alphaproteobacteria > Alterisphingorhabdus)
Projected from a reference pathway through KEGG orthologs, so not all of it need apply to this organism.
Only part of this genome's gene assignments is listed here.

## Reactions
D-Glucose 1-phosphate => dTDP-glucose. dTTP + D-Glucose 1-phosphate <=> Diphosphate + dTDP-glucose (R02328, EC 2.7.7.24). Catalysed by glucose-1-phosphate thymidylyltransferase: rfbA (RB602_13255).
dTDP-glucose => dTDP-4-oxo-6-deoxy-D-glucose. dTDP-glucose <=> dTDP-4-oxo-6-deoxy-D-glucose + H2O (R06513, EC 4.2.1.46). Catalysed by dTDP-glucose 4,6-dehydratase: rfbB (RB602_13270).

This pathway is Acarbose and validamycin biosynthesis - Alterisphingorhabdus coralli.
KEGG pathway acoa00525
Class: Metabolism > Biosynthesis of other secondary metabolites
